Butanoate metabolism in Faecalibacterium langellae

Class: Lipid metabolism. Proteins placed by automatic annotation (unreviewed entries).

Member. Genes: CGS46_13510 (A0A2A6Z853)
  butanoate + acetyl-CoA = butanoyl-CoA + acetate [RHEA:30071]
